# Glycerolipid metabolism - Acaryochloris marina
KEGG pathway amr00561
Organism: Acaryochloris marina (Prokaryotes > Bacteria > Cyanobacteriota > Acaryochloris)
The steps and any description are KEGG's general ones. This genome's genes are matched to them by orthology.
Class: Metabolism > Lipid metabolism

## Acylglycerol degradation (module M00098, complete in this genome)
(1) Triacylglycerol => 1,2-Diacyl-sn-glycerol. Triacylglycerol + H2O <=> 1,2-Diacyl-sn-glycerol + Fatty acid (R02250, EC 3.1.1.3). Catalysed by triacylglycerol lipase: AM1_B0385, AM1_1477.
(2) 1,2-Diacyl-sn-glycerol => 1-Acylglycerol. 1,2-Diacyl-sn-glycerol + H2O <=> 1-Acylglycerol + Fatty acid (R02687, EC 3.1.1.3). Catalysed by triacylglycerol lipase: AM1_B0385, AM1_1477.
(3) 1-Acylglycerol => Glycerol. 1-Acylglycerol + H2O <=> Glycerol + Fatty acid (R01351, EC 3.1.1.23). Catalysed by acylglycerol lipase: AM1_5958.

## Triacylglycerol biosynthesis (module M00089, partly present)
(1) sn-Glycerol 3-phosphate => 1-Acyl-sn-glycerol 3-phosphate. Reaction R00851. No gene is listed for this step.
(2) 1-Acyl-sn-glycerol 3-phosphate => Phosphatidate. Phosphatidate + CoA <=> 1-Acyl-sn-glycerol 3-phosphate + Acyl-CoA (R02241, EC 2.3.1.51). Catalysed by 1-acyl-sn-glycerol-3-phosphate acyltransferase: AM1_3515, AM1_3311.
(3) Phosphatidate => 1,2-Diacyl-sn-glycerol. Reaction R02239. No gene is listed for this step.
(4) 1,2-Diacyl-sn-glycerol => Triacylglycerol. Triacylglycerol + CoA <=> 1,2-Diacyl-sn-glycerol + Acyl-CoA (R02251, EC 2.3.1.20). Catalysed by diacylglycerol/phytol O-acyltransferase: AM1_D0250.

## Further reactions
  UDP-glucose => UDP-6-sulfoquinovose. UDP-glucose + Sulfite <=> UDP-6-sulfoquinovose + H2O (R05775, EC 3.13.1.1). Catalysed by UDP-sulfoquinovose synthase: AM1_2812.
  Glycerol => sn-Glycerol 3-phosphate. ATP + Glycerol <=> ADP + sn-Glycerol 3-phosphate (R00847, EC 2.7.1.30). Catalysed by glycerol kinase: glpK (AM1_1688).
  Acyl phosphate + sn-Glycerol 3-phosphate => 1-Acyl-sn-glycerol 3-phosphate. Acyl phosphate + sn-Glycerol 3-phosphate <=> 1-Acyl-sn-glycerol 3-phosphate + Orthophosphate (R12241, EC 2.3.1.275). Catalysed by acyl phosphate:glycerol-3-phosphate acyltransferase: AM1_4240.
  1,2-Diacyl-sn-glycerol => Phosphatidate. ATP + 1,2-Diacyl-sn-glycerol <=> ADP + Phosphatidate (R02240, EC 2.7.1.107). Catalysed by diacylglycerol kinase (ATP): AM1_1431.
  1,2-Diacyl-sn-glycerol => 3-D-Glucosyl-1,2-diacylglycerol. UDP-glucose + 1,2-Diacyl-sn-glycerol <=> UDP + 3-D-Glucosyl-1,2-diacylglycerol (R02689, EC 2.4.1.336). Catalysed by 1,2-diacylglycerol 3-beta-glucosyltransferase: AM1_4576.
  D-Glyceraldehyde <=> D-Glycerate. D-Glyceraldehyde + NAD+ + H2O <=> D-Glycerate + NADH + H+ (R01752, EC 1.2.1.3). Catalysed by aldehyde dehydrogenase (NAD+): AM1_3110, AM1_1336.
  D-Glycerate => 3-Phospho-D-glycerate. ATP + D-Glycerate <=> ADP + 3-Phospho-D-glycerate (R01514, EC 2.7.1.31). Catalysed by D-glycerate 3-kinase: AM1_2113.
  Acyl-[acyl-carrier protein] => Acyl phosphate. Acyl-[acyl-carrier protein] + Orthophosphate <=> Acyl phosphate + Acyl-carrier protein (R12240, EC 2.3.1.274). Catalysed by phosphate acyltransferase: plsX (AM1_0652).

## Modules complete in this genome
  Acylglycerol degradation (M00098)
  Sulfoquinovosyldiacylglycerol (SQDG) biosynthesis, glucose-1P => SQDG (M01048)
